MapMan bin: Vesicle trafficking > post-Golgi trafficking > vesicle tethering > RAB-GTPase guanyl-nucleotide exchange
Species: Oryza sativa Kitaake
Database: MapMan bin assignment (PLAZA 5.0)
Identifier: 22.3.4.3
Parent bin: Vesicle trafficking > post-Golgi trafficking > vesicle tethering
Child terms with annotated genes: Vesicle trafficking > post-Golgi trafficking > vesicle tethering > RAB-GTPase guanyl-nucleotide exchange > RAB-H1 GTPase nucleotide exchange factor (LOT) (1)

Vesicle trafficking > post-Golgi trafficking > vesicle tethering > RAB-GTPase guanyl-nucleotide exchange > RAB-H1 GTPase nucleotide exchange factor (LOT) (1):
- OsKitaake06g216000
